A KEGG organism pathway
Organism: Brevibacillus choshinensis (Prokaryotes > Bacteria > Bacilli > Brevibacillus)
The steps and any description are KEGG's general ones. This genome's genes are matched to them by orthology.
Only part of this genome's gene assignments is listed here.

Reactions
  di-trans,poly-cis-Undecaprenyl diphosphate => di-trans,poly-cis-Undecaprenyl phosphate. di-trans,poly-cis-Undecaprenyl diphosphate + H2O <=> di-trans,poly-cis-Undecaprenyl phosphate + Orthophosphate (R05627, EC 3.6.1.27). Catalysed by undecaprenyl-diphosphatase: JNE38_04075, JNE38_04400; undecaprenyl-diphosphatase: JNE38_14745.
  UDP-N-acetyl-D-glucosamine + di-trans,poly-cis-Undecaprenyl phosphate => N-Acetyl-alpha-D-glucosaminyl-diphospho-ditrans,octacis-undecaprenol. UDP-N-acetyl-D-glucosamine + di-trans,poly-cis-Undecaprenyl phosphate <=> N-Acetyl-alpha-D-glucosaminyl-diphospho-ditrans,octacis-undecaprenol + UMP (R12859, EC 2.7.8.33). Catalysed by UDP-GlcNAc:undecaprenyl-phosphate/decaprenyl-phosphate GlcNAc-1-phosphate transferase: JNE38_03620, JNE38_28585.
  N-Acetyl-alpha-D-glucosaminyl-diphospho-ditrans,octacis-undecaprenol + UDP-N-acetyl-D-mannosamine => N-Acetyl-beta-D-mannosaminyl-(1->4)-N-acetyl-alpha-D-glucosaminyl-diphospho-ditrans,octacis-undecaprenol. UDP-N-acetyl-D-mannosamine + N-Acetyl-alpha-D-glucosaminyl-diphospho-ditrans,octacis-undecaprenol <=> N-Acetyl-beta-D-mannosaminyl-(1->4)-N-acetyl-alpha-D-glucosaminyl-diphospho-ditrans,octacis-undecaprenol + UDP (R06129, EC 2.4.1.187). Catalysed by N-acetylglucosaminyldiphosphoundecaprenol N-acetyl-beta-D-mannosaminyltransferase: JNE38_28590.
  UDP-D-glucose + 1,2-Diacyl-sn-glycerol => beta-Glc-DAG. UDP-D-glucose + 1,2-Diacyl-sn-glycerol <=> UDP + beta-Glc-DAG (R12898, EC 2.4.1.315). Catalysed by processive 1,2-diacylglycerol beta-glucosyltransferase: JNE38_01235, JNE38_21310.
  UDP-D-glucose + beta-Glc-DAG => Glc2-DAG. UDP-D-glucose + beta-Glc-DAG <=> UDP + Glc2-DAG (R12899, EC 2.4.1.315). Catalysed by processive 1,2-diacylglycerol beta-glucosyltransferase: JNE38_01235, JNE38_21310.
  Phosphatidylglycerol + Glc2-DAG => GroP-Glc2DAG. Phosphatidylglycerol + Glc2-DAG <=> 1,2-Diacyl-sn-glycerol + GroP-Glc2DAG (R12900, EC 2.7.8.20). Catalysed by lipoteichoic acid synthase: JNE38_14885, JNE38_24735.
  Phosphatidylglycerol + GroP-Glc2DAG => Polyglycerolphosphate lipoteichoic acid. n Phosphatidylglycerol + GroP-Glc2DAG <=> n 1,2-Diacyl-sn-glycerol + Polyglycerolphosphate lipoteichoic acid (R12901). Catalysed by lipoteichoic acid synthase: JNE38_14885, JNE38_24735.
  Phosphatidylglycerol + GroP-Gal-Glc-DAG => Polyglycerolphosphate lipoteichoic acid. n Phosphatidylglycerol + GroP-Gal-Glc-DAG <=> n 1,2-Diacyl-sn-glycerol + Polyglycerolphosphate lipoteichoic acid (R12813). Catalysed by lipoteichoic acid synthase: JNE38_14885, JNE38_24735.

The pathway described above: Teichoic acid biosynthesis - Brevibacillus choshinensis
KEGG pathway bchs00552
Class: Metabolism > Glycan biosynthesis and metabolism

Teichoic acids (TAs) are a class of cell surface glycopolymers found in the cell wall of Gram-positive bacteria. They are anionic polymers consisting of glycerol phosphate (GroP) or ribitol phosphate (RboP) repeat units linked by phosphodiester bonds. There are two types of teichoic acids: wall teichoic acid (WTA), which is attached to peptidoglycan by a disaccharide linkage unit, and lipoteichoic acid (LTA), which is attached to the plasma membrane by the Glc-DAG anchor. The repat units of both WTA and LTA may further be modified by glycosyl residues and/or D-alanine esters, generating structural variations.
